One subsystem of EMBL GEMs Leadbetterella byssophila DSM 17132, a genome-scale metabolic model of Leadbetterella byssophila DSM 17132: 4 reactions and 5 genes.
The model file names no subsystems; reactions are grouped by the subsystem or pathway that their identifiers have in BiGG, VMH, KEGG or MetaCyc, so a group may be only a fragment of its pathway.

1. Methylglyoxal synthase, EC 4.2.3.3
   Dihydroxyacetone phosphate => Methylglyoxal + Phosphate  (cytosol)
   Genes: WP_013407948.1 or WP_013410131.1 (can also be spontaneous)

2. Aldose reductase (methylglyoxal), EC 1.1.1.-
   H+ + Methylglyoxal + NADPH => Acetol + NADP+  (cytosol)
   Genes: WP_013410201.1

3. Lactoylglutathione lyase, EC 4.4.1.5
   Reduced glutathione + Methylglyoxal => (R)-S-Lactoylglutathione  (cytosol)
   Genes: WP_013410087.1

4. Hydroxyacylglutathione hydrolase, EC 3.1.2.6
   H2O + (R)-S-Lactoylglutathione => Reduced glutathione + H+ + D-Lactate  (cytosol)
   Genes: WP_013408229.1

Subsystem: Methylglyoxal Metabolism